Glycine biosynthesis in Mycolicibacterium canariasense

Class: Amino-acid biosynthesis. Proteins placed by automatic annotation (unreviewed entries).

Sub-pathway: glycine from L-serine
Step 1 of 1: glycine hydroxymethyltransferase (EC 2.1.2.1). Genes: glyA (RMCC_4357, A0A100WFR0)
  (6R)-5,10-methylene-5,6,7,8-tetrahydrofolate + glycine + H2O = (6S)-5,6,7,8-tetrahydrofolate + L-serine [RHEA:15481]
